# Phytohormone action > strigolactone > perception and signal transduction

Organism: Cardamine hirsuta
Source: MapMan bin assignment (PLAZA 5.0)

Phytohormone action > strigolactone > perception and signal transduction > receptor protein (D14) (1):
- CARHR078130

Phytohormone action > strigolactone > perception and signal transduction > signal transducer (MAX2) (1):
CARHR137760

Phytohormone action > strigolactone > perception and signal transduction > signal modulator (SMXL) (9):
CARHR130240, CARHR271460, CARHR237840, CARHR135140, CARHR270910, CARHR238250, CARHR162260, CARHR123210, CARHR006920

Phytohormone action > strigolactone > perception and signal transduction > signal transducer (KUF1) (1):
- CARHR030830

Phytohormone action > strigolactone > perception and signal transduction > signal transducer (DLK2) (1):
CARHR100510

Identifier: 11.9.2
Parent bin: Phytohormone action > strigolactone
Child terms with annotated genes: Phytohormone action > strigolactone > perception and signal transduction > receptor protein (D14) (1); Phytohormone action > strigolactone > perception and signal transduction > signal transducer (MAX2) (1); Phytohormone action > strigolactone > perception and signal transduction > signal modulator (SMXL) (9); Phytohormone action > strigolactone > perception and signal transduction > signal transducer (KUF1) (1); Phytohormone action > strigolactone > perception and signal transduction > signal transducer (DLK2) (1)
